MapMan bin: Phytohormone action > strigolactone > biosynthesis
Species: Lonicera japonica
Database: MapMan bin assignment (PLAZA 5.0)
Identifier: 11.9.1
Parent bin: Phytohormone action > strigolactone
Child terms with annotated genes: Phytohormone action > strigolactone > biosynthesis > carotenoid cleavage dioxygenase (CCD7) (1); Phytohormone action > strigolactone > biosynthesis > carotenoid cleavage dioxygenase (CCD8) (2); Phytohormone action > strigolactone > biosynthesis > monooxygenase (MAX1) (1); Phytohormone action > strigolactone > biosynthesis > oxidoreductase (LBO) (1)

Phytohormone action > strigolactone > biosynthesis > carotenoid cleavage dioxygenase (CCD7) (1):
Lj7C540G12

Phytohormone action > strigolactone > biosynthesis > carotenoid cleavage dioxygenase (CCD8) (2):
- Lj7A701T19
- Lj8A581T28

Phytohormone action > strigolactone > biosynthesis > monooxygenase (MAX1) (1):
Lj7A265T34

Phytohormone action > strigolactone > biosynthesis > oxidoreductase (LBO) (1):
Lj6A673T90
